Tropane, piperidine and pyridine alkaloid biosynthesis in Moniliophthora perniciosa (strain FA553 / isolate CP02)
Subsystem of Path2Models BMID000000141409, a genome-scale metabolic model of Moniliophthora perniciosa (strain FA553 / isolate CP02). It holds 4 reactions and 3 genes.
The model assigns no subsystems; reactions are grouped by the KEGG pathway of their KEGG reaction, so a group may be only a fragment of its pathway. Arrows are two-way because the pipeline did not curate directions.

- 2-oxoglutarate + L-phenylalanine <=> keto-phenylpyruvate + L-glutamate in the intracellular. L-Phenylalanine:2-oxoglutarate aminotransferase (EC 2.6.1.1, 2.6.1.24, 2.6.1.42, 2.6.1.5, 2.6.1.57, 2.6.1.58, 2.6.1.60, 2.6.1.7, 2.6.1.9), encoded by MPER_12613 or MPER_08751.
- pyruvate + L-phenylalanine <=> keto-phenylpyruvate + L-alanine zwitterion in the intracellular. L-phenylalanine:pyruvate aminotransferase (EC 2.6.1.58), encoded by MPER_08751 or MPER_12613.
- H(+) + NH4(+) + 1-methylpyrrolinium + hydrogen peroxide <=> H(+) + N-methylputrescinium(2+) + dioxygen in the intracellular. primary-amine oxidase (EC 1.4.3.21, 1.4.3.6), encoded by MPER_07393.
- H(+) + H2O + dioxygen + cadaverine <=> H(+) + NH4(+) + hydrogen peroxide + 5-aminopentanal in the intracellular. primary-amine oxidase (EC 1.4.3.21), encoded by MPER_07393.

Genes: MPER_12613, MPER_08751, MPER_07393